Glycolysis / Gluconeogenesis in Aquimarina amphilecti DSM 25232
Subsystem of EMBL GEMs Aquimarina amphilecti DSM 25232, a genome-scale metabolic model of Aquimarina amphilecti DSM 25232. It holds 22 reactions and 24 genes.
The model file names no subsystems; reactions are grouped by the subsystem or pathway that their identifiers have in BiGG, VMH, KEGG or MetaCyc, so a group may be only a fragment of its pathway.

- Ethanol + NADP+ <=> Acetaldehyde + H+ + NADPH in the cytosol. Alcohol dehydrogenase (ethanol, NADP) (EC 1.1.1.1, 1.1.1.184, 1.1.1.2), encoded by WP_091409045.1.
- D-Glycerate 2-phosphate <=> H2O + Phosphoenolpyruvate in the cytosol. Enolase (EC 4.2.1.11), encoded by WP_091411309.1.
- ADP + H+ + Phosphoenolpyruvate => ATP + Pyruvate in the cytosol. Pyruvate kinase (EC 2.7.1.40), encoded by WP_091406636.1 or WP_091406641.1.
- D-Glucose 1-phosphate + H2O => D-Glucose + Phosphate in the periplasm. Glucose-1-phosphatase (EC 3.1.3.10), encoded by WP_091405171.1.
- Beta D glucose 6 phosphate <=> D-Fructose 6-phosphate in the cytosol. Glucose 6 phosphate isomerase (EC 5.3.1.9), no gene assigned.
- ATP + D-Fructose 6-phosphate => ADP + D-Fructose 1,6-bisphosphate + H+ in the cytosol. Phosphofructokinase (EC 2.7.1.11), encoded by WP_091404211.1 or WP_091410949.1.
- D-Fructose 1,6-bisphosphate <=> Dihydroxyacetone phosphate + Glyceraldehyde 3-phosphate in the cytosol. Fructose-bisphosphate aldolase (EC 4.1.2.13), encoded by WP_091407315.1.
- Dihydroxyacetone phosphate <=> Glyceraldehyde 3-phosphate in the cytosol. Triose-phosphate isomerase (EC 5.3.1.1), encoded by WP_091406474.1 or WP_091411255.1.
- Glyceraldehyde 3-phosphate + NAD+ + Phosphate <=> 3-Phospho-D-glyceroyl phosphate + H+ + NADH in the cytosol. Glyceraldehyde-3-phosphate dehydrogenase (EC 1.2.1.59), encoded by WP_091410951.1 or WP_091411081.1 or WP_091411947.1.
- 3-Phospho-D-glyceroyl phosphate + H+ + NADPH => Glyceraldehyde 3-phosphate + NADP+ + Phosphate in the cytosol. Glyceraldehyde-3-phosphate dehydrogenase (NAD(P)+) (phosphorylating) (EC 1.2.1.59), encoded by WP_091411081.1.
- 3-Phospho-D-glycerate + ATP <=> 3-Phospho-D-glyceroyl phosphate + ADP in the cytosol. Phosphoglycerate kinase (EC 2.7.2.3), encoded by WP_091406474.1.
- D-Fructose 1,6-bisphosphate + H2O => D-Fructose 6-phosphate + Phosphate in the cytosol. Fructose-bisphosphatase (EC 3.1.3.11), encoded by WP_091411736.1.
- D-Glucose 6-phosphate <=> D-Fructose 6-phosphate in the cytosol. Glucose-6-phosphate isomerase (EC 5.3.1.9), encoded by WP_091406818.1.
- D-Glucose 6-phosphate + H2O => D-Glucose + Phosphate in the cytosol. Glucose-6-phosphate phosphatase (EC 3.1.3.9), encoded by WP_091406811.1.
- NAD+ + Dihydrolipolprotein => H+ + NADH + Lipoylprotein in the cytosol. Glycine-cleavage complex (EC 1.8.1.4), encoded by WP_091412054.1.
- GTP + Oxaloacetate => CO2 + GDP + Phosphoenolpyruvate in the cytosol. PEPCK re (EC 4.1.1.32), encoded by WP_091407076.1.
- D-Glycerate 2-phosphate <=> 3-Phospho-D-glycerate in the cytosol. Phosphoglycerate mutase (EC 5.4.2.12), encoded by WP_091407250.1 or WP_091408515.1.
- Glycogen => Branching glycogen in the cytosol. 1,4-alpha-glucan branching enzyme (glycogen -> bglycogen) (EC 2.4.1.18), encoded by WP_091405174.1.
- Branching glycogen => Glycogen in the cytosol. Glycogen debranching enzyme (bglycogen -> glycogen) (EC 2.4.1.18), no gene assigned.
- Glycogen + Phosphate => D-Glucose 1-phosphate in the cytosol. Glycogen phosphorylase, encoded by WP_091405174.1.
- ATP + D-Glucose 1-phosphate + H+ => ADPglucose + Diphosphate in the cytosol. Glucose-1-phosphate adenylyltransferase (EC 2.7.7.27), encoded by WP_091405171.1.
- ADPglucose => ADP + Glycogen + H+ in the cytosol. Glycogen synthase (ADPGlc) (EC 2.4.1.21), encoded by WP_091404647.1 or WP_091405168.1 or WP_091406893.1.